Amino sugar and nucleotide sugar metabolism in Natrinema pellirubrum DSM 15624
Subsystem of KBase model GCF_000230735.2, a genome-scale metabolic model of Natrinema pellirubrum DSM 15624. It holds 8 reactions and 13 genes.
The model file names no subsystems; reactions are grouped by the subsystem or pathway that their identifiers have in BiGG, VMH, KEGG or MetaCyc, so a group may be only a fragment of its pathway.

reaction | equation | compartment | EC | gene rule | PMID
Acetyl-CoA:D-glucosamine-1-phosphate N-acetyltransferase | Acetyl-CoA + D-Glucosamine1-phosphate -> CoA + H+ + N-Acetyl-D-glucosamine1-phosphate | cytosol | 2.3.1.157 | glmU [NATPE_RS13565] | -
UTP:N-acetyl-alpha-D-glucosamine-1-phosphate uridylyltransferase | UTP + N-Acetyl-D-glucosamine1-phosphate <-> PPi + UDP-N-acetylglucosamine | cytosol | 2.7.7.23 | glmU [NATPE_RS13565] | -
UDP-N-acetyl-D-glucosamine 2-epimerase | H2O + UDP-N-acetylglucosamine -> UDP + N-Acetyl-D-mannosamine | cytosol | 3.2.1.183, 5.1.3.14 | wecB [NATPE_RS06275] | -
UDP-N-acetyl-D-glucosamine 4-epimerase | UDP-N-acetylglucosamine <-> UDP-N-acetyl-D-galactosamine | cytosol | 5.1.3.2, 5.1.3.7 | NATPE_RS03655 and NATPE_RS02320 and NATPE_RS06395 and NATPE_RS09515 and NATPE_RS19575 and azf [NATPE_RS16150] and NATPE_RS19585 and NATPE_RS06655 | -
UDP-N-acetyl-D-glucosamine 2-epimerase | UDP-N-acetylglucosamine <-> UDP-N-acetyl-D-mannosamine | cytosol | 5.1.3.14 | wecB [NATPE_RS06275] | -
Phosphoenolpyruvate:UDP-N-acetyl-D-glucosamine 1-carboxyvinyl-transferase | UDP-N-acetylglucosamine + Phosphoenolpyruvate -> Phosphate + UDP-N-acetylglucosamine enolpyruvate | cytosol | 2.5.1.7 | - | -
UDP-N-acetylmuramate:NADP+ oxidoreductase | NADPH + H+ + UDP-N-acetylglucosamine enolpyruvate -> NADP + UDP-MurNAc | cytosol | 1.1.1.158, 1.3.1.98 | - | -
D-Glucosamine 1-phosphate 1,6-phosphomutase | D-Glucosamine1-phosphate <-> D-Glucosamine phosphate | cytosol | 5.4.2.10 | glmM [NATPE_RS00380] and NATPE_RS18195 and glmM [NATPE_RS06120] and glmM [NATPE_RS14365] and NATPE_RS05865 | -